One subsystem of AGORA2 Atopobium parvulum DSM 20469, a genome-scale metabolic model of Atopobium parvulum DSM 20469, version 2.01: 98 reactions and 13 genes.

- 14-methyl-hexa-decanoyl-ACP + CoA <=> acyl carrier protein + fa12coa,Anteiso-C17:0 CoA Anteisoheptadecanoyl-CoA in the cytosol. 14-methyl-hexa-decanoyl-ACP[acyl-carrier-protein] transferase (EC 2.3.1.180), no gene assigned.
- 2-methylbutanoyl-CoA(4-) + acyl carrier protein <=> 2-methylbutanoyl-ACP,2-methylbutyryl-ACP + CoA in the cytosol. 2-methylbutanoyl-CoA[acyl-carrier-protein] transferase (EC 2.3.1.180), no gene assigned.
- 15-methyl-hexa-decanoyl-ACP + CoA <=> acyl carrier protein + fa11coa, Iso-C17:0 CoA Isoheptadecanoyl-CoA in the cytosol. 15-methyl-hexa-decanoyl-ACP[acyl-carrier-protein] transferase (EC 2.3.1.180), no gene assigned.
- acyl carrier protein + Isovaleryl-CoA <=> 3-methylbutanoyl-ACP,isovaleryl-ACP + CoA in the cytosol. 3-methylbutanoyl-CoA[acyl-carrier-protein] transferase (EC 2.3.1.180), no gene assigned.
- 1-isoheptadecanoyl-sn-glycerol 3-phosphate (15-methyl-hexadecanoyl, iso-C17) + fa11coa, Iso-C17:0 CoA Isoheptadecanoyl-CoA => CoA + 1,2-diisoheptadecanoyl-sn-glycerol 3-phosphate (15-methyl-hexadecanoyl, iso-C17) in the cytosol. isoheptadecanoyl-1-acylglycerol-3-phosphate O-acyltransferase (EC 2.3.1.51), encoded by g.1956.peg.426.
- CTP + H+ + 1,2-diisoheptadecanoyl-sn-glycerol 3-phosphate (15-methyl-hexadecanoyl, iso-C17) => CDP-1,2-diisoheptadecanoylglycerol (15-methyl-hexadecanoyl, iso-C17) + Diphosphate in the cytosol. isoheptadecanoyl-phosphatidate cytidylyltransferase (EC 2.7.7.41), encoded by g.1956.peg.549.
- CDP-1,2-diisoheptadecanoylglycerol (15-methyl-hexadecanoyl, iso-C17) + Glycerol 3-phosphate => CMP + H+ + Phosphatidylglycerophosphate (15-methyl-hexadecanoyl, iso-C17) in the cytosol. isoheptadecanoyl-CDPdiacylglycerolsn-glycerol-3-phosphate 3-phosphatidyltransferase (EC 2.7.8.5), encoded by g.1956.peg.1230 or g.1956.peg.1233.
- H2O + Phosphatidylglycerophosphate (15-methyl-hexadecanoyl, iso-C17) => Phosphatidylglycerol (15-methyl-hexadecanoyl, iso-C17) + phosphate in the cytosol. isoheptadecanoyl-Phosphatidylglycerophosphate phosphohydrolase (EC 3.1.3.27), no gene assigned.
- 2 Phosphatidylglycerol (15-methyl-hexadecanoyl, iso-C17) <=> cardiolipin (15-methyl-hexadecanoyl, iso-C17) + Glycerol in the cytosol. isoheptadecanoyl-cardiolipin synthase (EC 2.7.8.-), no gene assigned.
- 2 Phosphatidylglycerol (dioctadecanoyl, n-C18:0) <=> cardiolipin (tetraoctadecanoyl, n-C18:0) + Glycerol in the cytosol. stearoyl-cardiolipin synthase (EC 2.7.8.-), no gene assigned.
- 2 Phosphatidylglycerol (14-methyl-hexadecanoyl, anteiso-C17) <=> cardiolipin (14-methyl-hexadecanoyl, anteiso-C17) + Glycerol in the cytosol. anteisoheptadecanoyl-cardiolipin synthase (EC 2.7.8.-), no gene assigned.
- Glycerol + NAD+ => glycerone + H+ + NADH in the cytosol. Glycerol dehydrogenase (EC 1.1.1.6), encoded by (g.1956.peg.939 or g.1956.peg.326) or (g.1956.peg.326 or g.1956.peg.939).
- ATP + glycerone => ADP + Dihydroxyacetone phosphate + H+ in the cytosol. dihydroxyacetone kinase (EC 2.7.1.29), encoded by g.1956.peg.1113.
- Glycerol 3-phosphate + NAD+ <=> Dihydroxyacetone phosphate + H+ + NADH in the cytosol. Glycerol-3-Phosphate Dehydrogenase (NAD) (EC 1.1.1.94), encoded by g.1956.peg.1078 or g.1956.peg.1078.
- CDP-1,2-diisoheptadecanoylglycerol (15-methyl-hexadecanoyl, iso-C17) + L-serine => CMP + H+ + Phosphatidylserine (15-methyl-hexadecanoyl, iso-C17) in the cytosol. isoheptadecanoyl-CDPdiacylglycerol-serine O-phosphatidyltransferase (EC 2.7.8.8), no gene assigned.
- H+ + Phosphatidylserine (15-methyl-hexadecanoyl, iso-C17) => CO2 + Phosphatidylethanolamine (15-methyl-hexadecanoyl, iso-C17) in the cytosol. isoheptadecanoyl-phosphatidylserine decarboxylase (EC 4.1.1.65), no gene assigned.
- H2O + 1,2-diisoheptadecanoyl-sn-glycerol 3-phosphate (15-methyl-hexadecanoyl, iso-C17) => 1,2-Diisoheptadecanoyl-sn-glycerol + phosphate in the cytosol. isoheptadecanoyl-phosphatidic acid phosphatase (EC 3.1.3.4), no gene assigned.
- 1,2-Diisoheptadecanoyl-sn-glycerol + ATP => ADP + H+ + 1,2-diisoheptadecanoyl-sn-glycerol 3-phosphate (15-methyl-hexadecanoyl, iso-C17) in the cytosol. isoheptadecanoyl-Diacylglycerol kinase (EC 2.7.1.107), encoded by g.1956.peg.1119.
- Glycerol 3-phosphate + fa11coa, Iso-C17:0 CoA Isoheptadecanoyl-CoA => 1-isoheptadecanoyl-sn-glycerol 3-phosphate (15-methyl-hexadecanoyl, iso-C17) + CoA in the cytosol. isoheptadecanoyl-glycerol-3-phosphate O-acyltransferase (EC 2.3.1.15), encoded by g.1956.peg.1198 and g.1956.peg.1041.
- 1-anteisoheptadecanoyl-sn-glycerol 3-phosphate (14-methyl-hexadecanoyl, anteiso-C17) + fa12coa,Anteiso-C17:0 CoA Anteisoheptadecanoyl-CoA => CoA + 1,2-dianteisoheptadecanoyl-sn-glycerol 3-phosphate (14-methyl-hexadecanoyl, anteiso-C17) in the cytosol. anteisoheptadecanoyl-1-acylglycerol-3-phosphate O-acyltransferase (EC 2.3.1.51), encoded by g.1956.peg.426.
- CTP + H+ + 1,2-dianteisoheptadecanoyl-sn-glycerol 3-phosphate (14-methyl-hexadecanoyl, anteiso-C17) => CDP-1,2-dianteisoheptadecanoylglycerol (14-methyl-hexadecanoyl, anteiso-C17) + Diphosphate in the cytosol. anteisoheptadecanoyl-phosphatidate cytidylyltransferase (EC 2.7.7.41), encoded by g.1956.peg.549.
- CDP-1,2-dianteisoheptadecanoylglycerol (14-methyl-hexadecanoyl, anteiso-C17) + Glycerol 3-phosphate => CMP + H+ + Phosphatidylglycerophosphate (14-methyl-hexadecanoyl, anteiso-C17) in the cytosol. anteisoheptadecanoyl-CDPdiacylglycerolsn-glycerol-3-phosphate 3-phosphatidyltransferase (EC 2.7.8.5), encoded by g.1956.peg.1230 or g.1956.peg.1233.
- H2O + Phosphatidylglycerophosphate (14-methyl-hexadecanoyl, anteiso-C17) => Phosphatidylglycerol (14-methyl-hexadecanoyl, anteiso-C17) + phosphate in the cytosol. anteisoheptadecanoyl-Phosphatidylglycerophosphate phosphohydrolase (EC 3.1.3.27), no gene assigned.
- CDP-1,2-dianteisoheptadecanoylglycerol (14-methyl-hexadecanoyl, anteiso-C17) + L-serine => CMP + H+ + Phosphatidylserine (14-methyl-hexadecanoyl, anteiso-C17) in the cytosol. anteisoheptadecanoyl-CDPdiacylglycerol-serine O-phosphatidyltransferase (EC 2.7.8.8), no gene assigned.
- H+ + Phosphatidylserine (14-methyl-hexadecanoyl, anteiso-C17) => CO2 + Phosphatidylethanolamine (14-methyl-hexadecanoyl, anteiso-C17) in the cytosol. anteisoheptadecanoyl-phosphatidylserine decarboxylase (EC 4.1.1.65), no gene assigned.
- H2O + 1,2-dianteisoheptadecanoyl-sn-glycerol 3-phosphate (14-methyl-hexadecanoyl, anteiso-C17) => 1,2-Dianteisoheptadecanoyl-sn-glycerol + phosphate in the cytosol. anteisoheptadecanoyl-phosphatidic acid phosphatase (EC 3.1.3.4), no gene assigned.
- 1,2-Dianteisoheptadecanoyl-sn-glycerol + UDPglucose <=> H+ + Monoglucosyl-1,2 dianteisoheptadecanoylglycerol + UDP in the cytosol. anteisoheptadecanoyl-UDP-glucosyltransferase (monoglucosyl), no gene assigned.
- Monoglucosyl-1,2 dianteisoheptadecanoylglycerol + UDPglucose <=> Diglucosyl-1,2 dianteisoheptadecanoylglycerol + H+ + UDP in the cytosol. anteisoheptadecanoyl-UDP-glucosyltransferase (diglucosyl), no gene assigned.
- 1,2-Dianteisoheptadecanoyl-sn-glycerol + ATP => ADP + H+ + 1,2-dianteisoheptadecanoyl-sn-glycerol 3-phosphate (14-methyl-hexadecanoyl, anteiso-C17) in the cytosol. anteisoheptadecanoyl-Diacylglycerol kinase (EC 2.7.1.107), encoded by g.1956.peg.1119.
- fa12coa,Anteiso-C17:0 CoA Anteisoheptadecanoyl-CoA + Glycerol 3-phosphate => 1-anteisoheptadecanoyl-sn-glycerol 3-phosphate (14-methyl-hexadecanoyl, anteiso-C17) + CoA in the cytosol. anteisoheptadecanoyl-glycerol-3-phosphate O-acyltransferase (EC 2.3.1.15), encoded by g.1956.peg.1198 and g.1956.peg.1041.
- 1,2-Diacyl-sn-glycerol (didodecanoyl, n-C12:0) + ATP => ADP + H+ + 1,2-didodecanoyl-sn-glycerol 3-phosphate in the cytosol. diacylglycerol kinase (n-C12:0) (EC 2.7.1.107), encoded by g.1956.peg.1119.
- CTP + H+ + 1,2-didodecanoyl-sn-glycerol 3-phosphate => CDP-1,2-didodecanoylglycerol + Diphosphate in the cytosol. CDP-diacylglycerol synthetase (n-C12:0) (EC 2.7.7.41), encoded by g.1956.peg.549.
- CDP-1,2-didodecanoylglycerol + Glycerol 3-phosphate => CMP + H+ + Phosphatidylglycerophosphate (didodecanoyl, n-C12:0) in the cytosol. Phosphatidylglycerol synthase (n-C12:0) (EC 2.7.8.5), encoded by g.1956.peg.1233 or g.1956.peg.1230.
- 1,2-Diacyl-sn-glycerol (ditetradecanoyl, n-C14:0) + ATP => ADP + H+ + 1,2-ditetradecanoyl-sn-glycerol 3-phosphate in the cytosol. diacylglycerol kinase (n-C14:0) (EC 2.7.1.107), encoded by g.1956.peg.1119.
- CTP + H+ + 1,2-ditetradecanoyl-sn-glycerol 3-phosphate => CDP-1,2-ditetradecanoylglycerol + Diphosphate in the cytosol. CDP-diacylglycerol synthetase (n-C14:0) (EC 2.7.7.41), encoded by g.1956.peg.549.
- CDP-1,2-ditetradecanoylglycerol + Glycerol 3-phosphate => CMP + H+ + Phosphatidylglycerophosphate (ditetradecanoyl, n-C14:0) in the cytosol. Phosphatidylglycerol synthase (n-C14:0) (EC 2.7.8.5), encoded by g.1956.peg.1233 or g.1956.peg.1230.
- 1,2-Diacyl-sn-glycerol (ditetradec-7-enoyl, n-C14:1) + ATP => ADP + H+ + 1,2-ditetradec-7-enoyl-sn-glycerol 3-phosphate in the cytosol. diacylglycerol kinase (n-C14:1) (EC 2.7.1.107), encoded by g.1956.peg.1119.
- CTP + H+ + 1,2-ditetradec-7-enoyl-sn-glycerol 3-phosphate => CDP-1,2-ditetradec-7-enoylglycerol + Diphosphate in the cytosol. CDP-diacylglycerol synthetase (n-C14:1) (EC 2.7.7.41), encoded by g.1956.peg.549.
- CDP-1,2-ditetradec-7-enoylglycerol + Glycerol 3-phosphate => CMP + H+ + Phosphatidylglycerophosphate (ditetradec-7-enoyl, n-C14:1) in the cytosol. Phosphatidylglycerol synthase (n-C14:1) (EC 2.7.8.5), encoded by g.1956.peg.1233 or g.1956.peg.1230.
- 1,2-Diacyl-sn-glycerol (dihexadecanoyl, n-C16:0) + ATP => ADP + H+ + 1,2-dihexadecanoyl-sn-glycerol 3-phosphate in the cytosol. diacylglycerol kinase (n-C16:0) (EC 2.7.1.107), encoded by g.1956.peg.1119.
- CTP + H+ + 1,2-dihexadecanoyl-sn-glycerol 3-phosphate => CDP-1,2-dihexadecanoylglycerol + Diphosphate in the cytosol. CDP-diacylglycerol synthetase (n-C16:0) (EC 2.7.7.41), encoded by g.1956.peg.549.
- CDP-1,2-dihexadecanoylglycerol + Glycerol 3-phosphate => CMP + H+ + Phosphatidylglycerophosphate (dihexadecanoyl, n-C16:0) in the cytosol. Phosphatidylglycerol synthase (n-C16:0) (EC 2.7.8.5), encoded by g.1956.peg.1233 or g.1956.peg.1230.
- 1,2-Diacyl-sn-glycerol (dihexadec-9-enoyl, n-C16:1) + ATP => ADP + H+ + 1,2-dihexadec-9-enoyl-sn-glycerol 3-phosphate in the cytosol. diacylglycerol kinase (n-C16:1) (EC 2.7.1.107), encoded by g.1956.peg.1119.
- CTP + H+ + 1,2-dihexadec-9-enoyl-sn-glycerol 3-phosphate => CDP-1,2-dihexadec-9-enoylglycerol + Diphosphate in the cytosol. CDP-diacylglycerol synthetase (n-C16:1) (EC 2.7.7.41), encoded by g.1956.peg.549.
- CDP-1,2-dihexadec-9-enoylglycerol + Glycerol 3-phosphate => CMP + H+ + Phosphatidylglycerophosphate (dihexadec-9-enoyl, n-C16:1) in the cytosol. Phosphatidylglycerol synthase (n-C16:1) (EC 2.7.8.5), encoded by g.1956.peg.1230 or g.1956.peg.1233.
- 1,2-Diacyl-sn-glycerol (dioctadec-11-enoyl, n-C18:1) + ATP => ADP + H+ + 1,2-dioctadec-11-enoyl-sn-glycerol 3-phosphate in the cytosol. diacylglycerol kinase (n-C18:1) (EC 2.7.1.107), encoded by g.1956.peg.1119.
- CTP + H+ + 1,2-dioctadec-11-enoyl-sn-glycerol 3-phosphate => CDP-1,2-dioctadec-11-enoylglycerol + Diphosphate in the cytosol. CDP-diacylglycerol synthetase (n-C18:1) (EC 2.7.7.41), encoded by g.1956.peg.549.
- CDP-1,2-dioctadec-11-enoylglycerol + Glycerol 3-phosphate => CMP + H+ + Phosphatidylglycerophosphate (dioctadec-11-enoyl, n-C18:1) in the cytosol. Phosphatidylglycerol synthase (n-C18:1) (EC 2.7.8.5), encoded by g.1956.peg.1230 or g.1956.peg.1233.
- sn-Glycero-3-phosphocholine + H2O => Choline + Glycerol 3-phosphate + H+ in the cytosol. Glycerophosphodiester Phosphodiesterase (Glycerophosphocholine) (EC 3.1.4.2, 3.1.4.46), encoded by g.1956.peg.26.
- Dodecanoyl-ACP (n-C12:0ACP) + Glycerol 3-phosphate => 1-acyl-sn-glycerol 3-phosphate(2-) + acyl carrier protein in the cytosol. glycerol-3-phosphate acyltransferase (C12:0) (EC 2.3.1.15), encoded by g.1956.peg.1041 and g.1956.peg.1198.
- 1-acyl-sn-glycerol 3-phosphate(2-) + Dodecanoyl-ACP (n-C12:0ACP) => acyl carrier protein + 1,2-didodecanoyl-sn-glycerol 3-phosphate in the cytosol. 1-tetradecanoyl-sn-glycerol 3-phosphate O-acyltransferase (n-C12:0) (EC 2.3.1.51), encoded by g.1956.peg.426.
- Glycerol 3-phosphate + Myristoyl-ACP (n-C14:0ACP) => 1-tetradecanoyl-sn-glycerol 3-phosphate + acyl carrier protein in the cytosol. glycerol-3-phosphate acyltransferase (C14:0) (EC 2.3.1.15), encoded by g.1956.peg.1198 and g.1956.peg.1041.
- 1-tetradecanoyl-sn-glycerol 3-phosphate + Tetradecanoyl-CoA (n-C14:0CoA) => CoA + 1,2-ditetradecanoyl-sn-glycerol 3-phosphate in the cytosol. myristoyl-1-acylglycerol-3-phosphate O-acyltransferase (EC 2.3.1.51), encoded by g.1956.peg.426.
- 1-tetradecanoyl-sn-glycerol 3-phosphate + Myristoyl-ACP (n-C14:0ACP) => acyl carrier protein + 1,2-ditetradecanoyl-sn-glycerol 3-phosphate in the cytosol. 1-tetradecanoyl-sn-glycerol 3-phosphate O-acyltransferase (n-C14:0) (EC 2.3.1.51), encoded by g.1956.peg.426.
- Glycerol 3-phosphate + cis-tetradec-7-enoyl-[acyl-carrier protein] (n-C14:1) => 1-tetradec-7-enoyl-sn-glycerol 3-phosphate + acyl carrier protein in the cytosol. glycerol-3-phosphate acyltransferase (C14:1) (EC 2.3.1.15), encoded by g.1956.peg.1198 and g.1956.peg.1041.
- 1-tetradec-7-enoyl-sn-glycerol 3-phosphate + cis-tetradec-7-enoyl-[acyl-carrier protein] (n-C14:1) => acyl carrier protein + 1,2-ditetradec-7-enoyl-sn-glycerol 3-phosphate in the cytosol. 1-tetradec-7-enoyl-sn-glycerol 3-phosphate O-acyltransferase (n-C14:1) (EC 2.3.1.51), encoded by g.1956.peg.426.
- Glycerol 3-phosphate + Palmitoyl-ACP (n-C16:0ACP) => 1-hexadecanoyl-sn-glycerol 3-phosphate + acyl carrier protein in the cytosol. glycerol-3-phosphate acyltransferase (C16:0) (EC 2.3.1.15), encoded by g.1956.peg.1041 and g.1956.peg.1198.
- 1-hexadecanoyl-sn-glycerol 3-phosphate + Palmitoyl-CoA (n-C16:0CoA) => CoA + 1,2-dihexadecanoyl-sn-glycerol 3-phosphate in the cytosol. palmitoyl-1-acylglycerol-3-phosphate O-acyltransferase (EC 2.3.1.51), encoded by g.1956.peg.426.
- 1-hexadecanoyl-sn-glycerol 3-phosphate + Palmitoyl-ACP (n-C16:0ACP) => acyl carrier protein + 1,2-dihexadecanoyl-sn-glycerol 3-phosphate in the cytosol. 1-hexadecanoyl-sn-glycerol 3-phosphate O-acyltransferase (n-C16:0) (EC 2.3.1.51), encoded by g.1956.peg.426.
- Glycerol 3-phosphate + cis-hexadec-9-enoyl-[acyl-carrier protein] (n-C16:1) => 1-hexadec-9-enoyl-sn-glycerol 3-phosphate + acyl carrier protein in the cytosol. glycerol-3-phosphate acyltransferase (C16:1) (EC 2.3.1.15), encoded by g.1956.peg.1041 and g.1956.peg.1198.
- 1-hexadec-9-enoyl-sn-glycerol 3-phosphate + cis-hexadec-9-enoyl-[acyl-carrier protein] (n-C16:1) => acyl carrier protein + 1,2-dihexadec-9-enoyl-sn-glycerol 3-phosphate in the cytosol. 1-hexadec-7-enoyl-sn-glycerol 3-phosphate O-acyltransferase (n-C16:1) (EC 2.3.1.51), encoded by g.1956.peg.426.
- Glycerol 3-phosphate + Octadecanoyl-ACP (n-C18:0ACP) => 1-octadecanoyl-sn-glycerol 3-phosphate + acyl carrier protein in the cytosol. glycerol-3-phosphate acyltransferase (C18:0) (EC 2.3.1.15), encoded by g.1956.peg.1041 and g.1956.peg.1198.
- 1-octadecanoyl-sn-glycerol 3-phosphate + Stearoyl-CoA (n-C18:0CoA) => CoA + 1,2-dioctadecanoyl-sn-glycerol 3-phosphate in the cytosol. stearoyl-1-acylglycerol-3-phosphate O-acyltransferase (EC 2.3.1.51), encoded by g.1956.peg.426.
- CTP + H+ + 1,2-dioctadecanoyl-sn-glycerol 3-phosphate => CDP-1,2-dioctadecanoylglycerol + Diphosphate in the cytosol. CDP-diacylglycerol synthetase (n-C18:0) (EC 2.7.7.41), encoded by g.1956.peg.549.
- CDP-1,2-dioctadecanoylglycerol + Glycerol 3-phosphate => CMP + H+ + Phosphatidylglycerophosphate (dioctadecanoyl, n-C18:0) in the cytosol. Phosphatidylglycerol synthase (n-C18:0) (EC 2.7.8.5), encoded by g.1956.peg.1230 or g.1956.peg.1233.
- H2O + Phosphatidylglycerophosphate (dioctadecanoyl, n-C18:0) => Phosphatidylglycerol (dioctadecanoyl, n-C18:0) + phosphate in the cytosol. phosphatidylglycerol phosphate phosphatase (n-C18:0) (EC 3.1.3.27), no gene assigned.
- CDP-1,2-dioctadecanoylglycerol + L-serine => CMP + H+ + phosphatidylserine (dioctadecanoyl, n-C18:0) in the cytosol. Phosphatidylserine syntase (n-C18:0) (EC 2.7.8.8), no gene assigned.
- H+ + phosphatidylserine (dioctadecanoyl, n-C18:0) => CO2 + phosphatidylethanolamine (dioctadecanoyl, n-C18:0) in the cytosol. Phosphatidylserine decarboxylase (n-C18:0) (EC 4.1.1.65), no gene assigned.
- H2O + 1,2-dioctadecanoyl-sn-glycerol 3-phosphate => 1,2-Diacyl-sn-glycerol (dioctadecanoyl, n-C18:0) + phosphate in the cytosol. Phosphatidate phosphatase (n-C18:0) (EC 3.1.3.4), no gene assigned.
- 1,2-Diacyl-sn-glycerol (dioctadecanoyl, n-C18:0) + ATP => ADP + H+ + 1,2-dioctadecanoyl-sn-glycerol 3-phosphate in the cytosol. diacylglycerol kinase (n-C18:0) (EC 2.7.1.107), encoded by g.1956.peg.1119.
- 1-octadecanoyl-sn-glycerol 3-phosphate + Octadecanoyl-ACP (n-C18:0ACP) => acyl carrier protein + 1,2-dioctadecanoyl-sn-glycerol 3-phosphate in the cytosol. 1-octadecanoyl-sn-glycerol 3-phosphate O-acyltransferase (n-C18:0) (EC 2.3.1.51), encoded by g.1956.peg.426.
- Glycerol 3-phosphate + cis-octadec-11-enoyl-[acyl-carrier protein] (n-C18:1) => 1-octadec-11-enoyl-sn-glycerol 3-phosphate + acyl carrier protein in the cytosol. glycerol-3-phosphate acyltransferase (C18:1) (EC 2.3.1.15), encoded by g.1956.peg.1198 and g.1956.peg.1041.
- 1-octadec-11-enoyl-sn-glycerol 3-phosphate + cis-octadec-11-enoyl-[acyl-carrier protein] (n-C18:1) => acyl carrier protein + 1,2-dioctadec-11-enoyl-sn-glycerol 3-phosphate in the cytosol. 1-octadec-7-enoyl-sn-glycerol 3-phosphate O-acyltransferase (n-C18:1) (EC 2.3.1.51), encoded by g.1956.peg.426.
- fa4coa,Anteiso-C15:0 CoA Anteisopentadecanoyl-CoA + Glycerol 3-phosphate + H+ => 1-anteisopentadecanoyl-sn-glycerol 3-phosphate (12-methyl-tetradecanoyl, anteiso-C15) + CoA in the cytosol. anteisopentadecanoyl-glycerol-3-phosphate O-acyltransferase (EC 2.3.1.15), encoded by g.1956.peg.1198 and g.1956.peg.1041.
- 1-anteisopentadecanoyl-sn-glycerol 3-phosphate (12-methyl-tetradecanoyl, anteiso-C15) + fa4coa,Anteiso-C15:0 CoA Anteisopentadecanoyl-CoA => CoA + H+ + 1,2-dianteisopentadecanoyl-sn-glycerol 3-phosphate (12-methyl-tetradecanoyl, anteiso-C15) in the cytosol. anteisopentadecanoyl-1-acylglycerol-3-phosphate O-acyltransferase (EC 2.3.1.51), encoded by g.1956.peg.426.
- CTP + H+ + 1,2-dianteisopentadecanoyl-sn-glycerol 3-phosphate (12-methyl-tetradecanoyl, anteiso-C15) => CDP-1,2-dianteisopentadecanoylglycerol (12-methyl-tetradecanoyl, anteiso-C15) + Diphosphate in the cytosol. anteisopentadecanoyl-phosphatidate cytidylyltransferase (EC 2.7.7.41), encoded by g.1956.peg.549.
- CDP-1,2-dianteisopentadecanoylglycerol (12-methyl-tetradecanoyl, anteiso-C15) + Glycerol 3-phosphate => CMP + H+ + Phosphatidylglycerophosphate (12-methyl-tetradecanoyl, anteiso-C15) in the cytosol. anteisopentadecanoyl-CDPdiacylglycerolsn-glycerol-3-phosphate 3-phosphatidyltransferase (EC 2.7.8.5), encoded by g.1956.peg.1230 or g.1956.peg.1233.
- Glycerol 3-phosphate + H+ + fa1coa,Iso-C14:0 CoA Isotetradecanoyl-CoA => 1-isotetradecanoyl-sn-glycerol 3-phosphate (12-methyl-tridecanoyl, iso-C14) + CoA in the cytosol. isotetradecanoyl-glycerol-3-phosphate O-acyltransferase (EC 2.3.1.15), encoded by g.1956.peg.1198 and g.1956.peg.1041.
- 1-isotetradecanoyl-sn-glycerol 3-phosphate (12-methyl-tridecanoyl, iso-C14) + fa1coa,Iso-C14:0 CoA Isotetradecanoyl-CoA => CoA + H+ + 1,2-diisotetradecanoyl-sn-glycerol 3-phosphate (12-methyl-tridecanoyl, iso-C14) in the cytosol. isotetradecanoyl-1-acylglycerol-3-phosphate O-acyltransferase (EC 2.3.1.51), encoded by g.1956.peg.426.
- CTP + H+ + 1,2-diisotetradecanoyl-sn-glycerol 3-phosphate (12-methyl-tridecanoyl, iso-C14) => CDP-1,2-diisotetradecanoylglycerol (12-methyl-tridecanoyl, iso-C14) + Diphosphate in the cytosol. isotetradecanoyl-phosphatidate cytidylyltransferase (EC 2.7.7.41), encoded by g.1956.peg.549.
- CDP-1,2-diisotetradecanoylglycerol (12-methyl-tridecanoyl, iso-C14) + Glycerol 3-phosphate => CMP + H+ + Phosphatidylglycerophosphate (12-methyltridecanoyl, iso-C14) in the cytosol. isotetradecanoyl-CDPdiacylglycerolsn-glycerol-3-phosphate 3-phosphatidyltransferase (EC 2.7.8.5), encoded by g.1956.peg.1230 or g.1956.peg.1233.
- Glycerol 3-phosphate + H+ + fa3coa,Iso-C15:0 CoA Isopentadecanoyl-CoA => 1-isopentadecanoyl-sn-glycerol 3-phosphate (13-methyl-tetradecanoyl, iso-C15) + CoA in the cytosol. isopentadecanoyl-glycerol-3-phosphate O-acyltransferase (EC 2.3.1.15), encoded by g.1956.peg.1198 and g.1956.peg.1041.
- 1-isopentadecanoyl-sn-glycerol 3-phosphate (13-methyl-tetradecanoyl, iso-C15) + fa3coa,Iso-C15:0 CoA Isopentadecanoyl-CoA => CoA + H+ + 1,2-diisopentadecanoyl-sn-glycerol 3-phosphate (13-methyl-tetradecanoyl, iso-C15) in the cytosol. isopentadecanoyl-1-acylglycerol-3-phosphate O-acyltransferase (EC 2.3.1.51), encoded by g.1956.peg.426.
- CTP + H+ + 1,2-diisopentadecanoyl-sn-glycerol 3-phosphate (13-methyl-tetradecanoyl, iso-C15) => CDP-1,2-diisopentadecanoylglycerol (13-methyl-tetradecanoyl, iso-C15) + Diphosphate in the cytosol. isopentadecanoyl-phosphatidate cytidylyltransferase (EC 2.7.7.41), encoded by g.1956.peg.549.
- CDP-1,2-diisopentadecanoylglycerol (13-methyl-tetradecanoyl, iso-C15) + Glycerol 3-phosphate => CMP + H+ + Phosphatidylglycerophosphate (13-methyltetradecanoyl, iso-C15) in the cytosol. isopentadecanoyl-CDPdiacylglycerolsn-glycerol-3-phosphate 3-phosphatidyltransferase (EC 2.7.8.5), encoded by g.1956.peg.1230 or g.1956.peg.1233.
- Glycerol 3-phosphate + H+ + fa6coa,Iso-C16:0 CoA Isohexadecanoyl-CoA => 1-isohexadecanoyl-sn-glycerol 3-phosphate (14-methyl-pentadecanoyl, iso-C16) + CoA in the cytosol. isohexadecanoyl-glycerol-3-phosphate O-acyltransferase (EC 2.3.1.15), encoded by g.1956.peg.1041 and g.1956.peg.1198.
- 1-isohexadecanoyl-sn-glycerol 3-phosphate (14-methyl-pentadecanoyl, iso-C16) + fa6coa,Iso-C16:0 CoA Isohexadecanoyl-CoA => CoA + H+ + 1,2-diisohexadecanoyl-sn-glycerol 3-phosphate (14-methyl-pentadecanoyl, iso-C16) in the cytosol. isohexadecanoyl-1-acylglycerol-3-phosphate O-acyltransferase (EC 2.3.1.51), encoded by g.1956.peg.426.
- CTP + H+ + 1,2-diisohexadecanoyl-sn-glycerol 3-phosphate (14-methyl-pentadecanoyl, iso-C16) => CDP-1,2-diisohexadecanoylglycerol (14-methyl-pentadecanoyl, iso-C16) + Diphosphate in the cytosol. isohexadecanoyl-phosphatidate cytidylyltransferase (EC 2.7.7.41), encoded by g.1956.peg.549.
- CDP-1,2-diisohexadecanoylglycerol (14-methyl-pentadecanoyl, iso-C16) + Glycerol 3-phosphate => CMP + H+ + Phosphatidylglycerophosphate (14-methylpentadecanoyl, iso-C16) in the cytosol. isohexadecanoyl-CDPdiacylglycerolsn-glycerol-3-phosphate 3-phosphatidyltransferase (EC 2.7.8.5), encoded by g.1956.peg.1230 or g.1956.peg.1233.
- CTP + Glycerol 3-phosphate + H+ => CDPglycerol + Diphosphate in the cytosol. glycerol-3-phosphate cytidylyltransferase (EC 2.7.7.39), no gene assigned.
- Glycerol 3-phosphate + NADP+ => Dihydroxyacetone phosphate + H+ + NADPH in the cytosol. glycerol-3-phosphate dehydrogenase (NADP) (EC 1.1.1.94), encoded by g.1956.peg.1078 or g.1956.peg.1078.
- sn-Glycero-3-phosphoethanolamine + H2O => Ethanolamine + Glycerol 3-phosphate + H+ in the cytosol. Glycerophosphodiester phosphodiesterase (Glycerophosphoethanolamine) (EC 3.1.4.46), encoded by g.1956.peg.26.
- Glycerophosphoglycerol + H2O => Glycerol 3-phosphate + Glycerol + H+ in the cytosol. Glycerophosphodiester phosphodiesterase (Glycerophosphoglycerol) (EC 3.1.4.46), encoded by g.1956.peg.26.
- 1,2-Dianteisopentadecanoyl-sn-glycerol + ATP => ADP + H+ + 1,2-dianteisopentadecanoyl-sn-glycerol 3-phosphate (12-methyl-tetradecanoyl, anteiso-C15) in the cytosol. anteisopentadecanoyl-Diacylglycerol kinase (EC 2.7.1.107), encoded by g.1956.peg.1119.
- 1,2-Diisohexadecanoyl-sn-glycerol + ATP => ADP + H+ + 1,2-diisohexadecanoyl-sn-glycerol 3-phosphate (14-methyl-pentadecanoyl, iso-C16) in the cytosol. isohexadecanoyl-Diacylglycerol kinase (EC 2.7.1.107), encoded by g.1956.peg.1119.
- 1,2-Diisopentadecanoyl-sn-glycerol + ATP => ADP + H+ + 1,2-diisopentadecanoyl-sn-glycerol 3-phosphate (13-methyl-tetradecanoyl, iso-C15) in the cytosol. isopentadecanoyl-Diacylglycerol kinase (EC 2.7.1.107), encoded by g.1956.peg.1119.
- 1,2-Diisotetradecanoyl-sn-glycerol + ATP => ADP + H+ + 1,2-diisotetradecanoyl-sn-glycerol 3-phosphate (12-methyl-tridecanoyl, iso-C14) in the cytosol. isotetradecanoyl-Diacylglycerol kinase (EC 2.7.1.107), encoded by g.1956.peg.1119.
- CTP + O-phosphonatoethanaminium(1-) + H+ => CDP-ethanolamine(1-) + Diphosphate in the cytosol. Phosphoethanolamine Cytidyltransferase (EC 2.7.7.14), encoded by g.1956.peg.545.

Subsystem: Glycerophospholipid metabolism